# LEUKOENCEPHALOPATHY, PROGRESSIVE, INFANTILE-ONSET, WITH OR WITHOUT DEAFNESS

Organism: Mus musculus
Source: Rat Genome Database disease ontology annotations
Evidence codes: ISO sequence orthology

This disease is an autosomal recessive complex neurodegenerative disorder with onset of symptoms in infancy or early childhood. Affected individuals show episodic regression with progressive motor deterioration resulting in spastic tetraplegia and loss of ambulation, as well as impaired intellectual development with poor or absent speech. Brain imaging shows deep white matter abnormalities consistent with a progressive leukoencephalopathy. Laboratory studies show increased serum lactate and deficiencies of mitochondrial respiratory chain complexes, consistent with global mitochondrial dysfunction.

Genes annotated directly (1):
- Kars1 (lysyl-tRNA synthetase 1): ISO from OMIM; ISO from ClinVar PMID:23596069

Identifier: DOID:9000305
Synonyms: LEPID
Parent terms: is a Leukoencephalopathies; is a Deafness
